Glycerophospholipid metabolism in Helicobacter himalayensis YS1
Subsystem of EMBL GEMs Helicobacter himalayensis YS1, a genome-scale metabolic model of Helicobacter himalayensis YS1. It holds 77 reactions and 7 genes.
The model file names no subsystems; reactions are grouped by the subsystem or pathway that their identifiers have in BiGG, VMH, KEGG or MetaCyc, so a group may be only a fragment of its pathway.

- 2-Acyl-sn-glycero-3-phosphoethanolamine (n-C14:0) + ATP + Tetradecanoate (n-C14:0) => AMP + Phosphatidylethanolamine (ditetradecanoyl, n-C14:0) + Diphosphate in the cytosol. 2-acyl-glycerophospho-ethanolamine acyltransferase (n-C14:0), no gene assigned.
- 2-Acyl-sn-glycero-3-phosphoethanolamine (n-C18:0) + ATP + Octadecanoate (n-C18:0) => AMP + Phosphatidylethanolamine (dioctadecanoyl, n-C18:0) + Diphosphate in the cytosol. 2-acyl-glycerophospho-ethanolamine acyltransferase (n-C18:0) (EC 2.3.1.40), no gene assigned.
- 2-Acyl-sn-glycero-3-phosphoethanolamine (n-C18:1) + ATP + Octadecenoate (n-C18:1) => AMP + Phosphatidylethanolamine (dioctadec-11-enoyl, n-C18:1) + Diphosphate in the cytosol. 2-acyl-glycerophospho-ethanolamine acyltransferase (n-C18:1), no gene assigned.
- 2-Acyl-sn-glycero-3-phosphoglycerol (n-C14:0) + ATP + Tetradecanoate (n-C14:0) => AMP + Phosphatidylglycerol (ditetradecanoyl, n-C14:0) + Diphosphate in the cytosol. 2-acyl-glycerophospho-glycerol acyltransferase (n-C14:0), no gene assigned.
- 2-Acyl-sn-glycero-3-phosphoglycerol (n-C18:0) + ATP + Octadecanoate (n-C18:0) => AMP + Phosphatidylglycerol (dioctadecanoyl, n-C18:0) + Diphosphate in the cytosol. 2-acyl-glycerophospho-glycerol acyltransferase (n-C18:0), no gene assigned.
- 2-Acyl-sn-glycero-3-phosphoglycerol (n-C18:1) + ATP + Octadecenoate (n-C18:1) => AMP + Phosphatidylglycerol (dioctadec-11-enoyl, n-C18:1) + Diphosphate in the cytosol. 2-acyl-glycerophospho-glycerol acyltransferase (n-C18:1), no gene assigned.
- Dodecanoyl-ACP (n-C12:0ACP) + H+ + Phosphate => Acyl carrier protein + Dodecanoly-phosphate (n-C12:0) in the cytosol. Acyl-(acyl carrier protein):phosphate acyltransferase (C12:0), encoded by WP_066388715.1.
- Dodecanoly-phosphate (n-C12:0) + Glycerol 3-phosphate => 1-dodecanoyl-sn-glycerol 3-phosphate + H+ + Phosphate in the cytosol. Acyl-phosphate:glycerol-3-phosphate acyltransferase (C12:0), encoded by WP_066386587.1.
- 1-dodecanoyl-sn-glycerol 3-phosphate + Dodecanoyl-ACP (n-C12:0ACP) => Acyl carrier protein + 1,2-didodecanoyl-sn-glycerol 3-phosphate in the cytosol. 1-tetradecanoyl-sn-glycerol 3-phosphate O-acyltransferase (n-C12:0) (EC 2.3.1.51), no gene assigned.
- Dodecanoly-phosphate (n-C12:0) + H2O => Dodecanoate (n-C12:0) + 2 H+ + Phosphate in the cytosol. Acylphosphatase (C12:0), encoded by WP_082807910.1.
- 2-Acyl-sn-glycero-3-phosphoethanolamine (n-C12:0) + ATP + Dodecanoate (n-C12:0) => AMP + Phosphatidylethanolamine (didodecanoyl, n-C12:0) + Diphosphate in the cytosol. 2-acyl-glycerophospho-ethanolamine acyltransferase (n-C12:0), no gene assigned.
- 2-Acyl-sn-glycero-3-phosphoglycerol (n-C12:0) + ATP + Dodecanoate (n-C12:0) => AMP + Phosphatidylglycerol (didodecanoyl, n-C12:0) + Diphosphate in the cytosol. 2-acyl-glycerophospho-glycerol acyltransferase (n-C12:0), no gene assigned.
- H+ + Myristoyl-ACP (n-C14:0ACP) + Phosphate => Acyl carrier protein + Tetradecanoyl-phosphate (n-C14:0) in the cytosol. Acyl-(acyl carrier protein):phosphate acyltransferase (C14:0), encoded by WP_066388715.1.
- Glycerol 3-phosphate + Tetradecanoyl-phosphate (n-C14:0) => 1-tetradecanoyl-sn-glycerol 3-phosphate + H+ + Phosphate in the cytosol. Acyl-phosphate:glycerol-3-phosphate acyltransferase (C14:0), encoded by WP_066386587.1.
- 1-tetradecanoyl-sn-glycerol 3-phosphate + Myristoyl-ACP (n-C14:0ACP) => Acyl carrier protein + 1,2-ditetradecanoyl-sn-glycerol 3-phosphate in the cytosol. 1-tetradecanoyl-sn-glycerol 3-phosphate O-acyltransferase (n-C14:0) (EC 2.3.1.51), no gene assigned.
- H+ + Phosphate + Cis-tetradec-7-enoyl-[acyl-carrier protein] (n-C14:1) => Acyl carrier protein + Tetradecanoyl-phosphate (n-C14:1) in the cytosol. Acyl-(acyl carrier protein):phosphate acyltransferase (C14:1), encoded by WP_066388715.1.
- Glycerol 3-phosphate + Tetradecanoyl-phosphate (n-C14:1) => 1-tetradec-7-enoyl-sn-glycerol 3-phosphate + H+ + Phosphate in the cytosol. Acyl-phosphate:glycerol-3-phosphate acyltransferase (C14:1), encoded by WP_066386587.1.
- 1-tetradec-7-enoyl-sn-glycerol 3-phosphate + Cis-tetradec-7-enoyl-[acyl-carrier protein] (n-C14:1) => Acyl carrier protein + 1,2-ditetradec-7-enoyl-sn-glycerol 3-phosphate in the cytosol. 1-tetradec-7-enoyl-sn-glycerol 3-phosphate O-acyltransferase (n-C14:1) (EC 2.3.1.51), no gene assigned.
- H2O + Tetradecanoyl-phosphate (n-C14:1) => 2 H+ + Phosphate + Tetradecenoate (n-C14:1) in the cytosol. Acylphosphatase (C14:1), encoded by WP_082807910.1.
- 2-Acyl-sn-glycero-3-phosphoglycerol (n-C14:1) + ATP + Tetradecenoate (n-C14:1) => AMP + Phosphatidylglycerol (ditetradec-7-enoyl, n-C14:1) + Diphosphate in the cytosol. 2-acyl-glycerophospho-glycerol acyltransferase (n-C14:1), no gene assigned.
- H+ + Palmitoyl-ACP (n-C16:0ACP) + Phosphate => Acyl carrier protein + Hexadecanoyl-phosphate (n-C16:0) in the cytosol. Acyl-(acyl carrier protein):phosphate acyltransferase (C16:0), encoded by WP_066388715.1.
- Glycerol 3-phosphate + Hexadecanoyl-phosphate (n-C16:0) => 1-hexadecanoyl-sn-glycerol 3-phosphate + H+ + Phosphate in the cytosol. Acyl-phosphate:glycerol-3-phosphate acyltransferase (C16:0), encoded by WP_066386587.1.
- 1-hexadecanoyl-sn-glycerol 3-phosphate + Palmitoyl-ACP (n-C16:0ACP) => Acyl carrier protein + 1,2-dihexadecanoyl-sn-glycerol 3-phosphate in the cytosol. 1-hexadecanoyl-sn-glycerol 3-phosphate O-acyltransferase (n-C16:0) (EC 2.3.1.51), no gene assigned.
- H2O + Hexadecanoyl-phosphate (n-C16:0) => 2 H+ + Hexadecanoate (n-C16:0) + Phosphate in the cytosol. Acylphosphatase (C16:0), encoded by WP_082807910.1.
- 2-Acyl-sn-glycero-3-phosphoethanolamine (n-C16:0) + ATP + Hexadecanoate (n-C16:0) => AMP + Phosphatidylethanolamine (dihexadecanoyl, n-C16:0) + Diphosphate in the cytosol. 2-acyl-glycerophospho-ethanolamine acyltransferase (n-C16:0) (EC 2.3.1.40), no gene assigned.
- 2-Acyl-sn-glycero-3-phosphoglycerol (n-C16:0) + ATP + Hexadecanoate (n-C16:0) => AMP + Phosphatidylglycerol (dihexadecanoyl, n-C16:0) + Diphosphate in the cytosol. 2-acyl-glycerophospho-glycerol acyltransferase (n-C16:0), no gene assigned.
- H+ + Cis-hexadec-9-enoyl-[acyl-carrier protein] (n-C16:1) + Phosphate => Acyl carrier protein + Hexadecanoyl-phosphate (n-C16:1) in the cytosol. Acyl-(acyl carrier protein):phosphate acyltransferase (C16:1), encoded by WP_066388715.1.
- Glycerol 3-phosphate + Hexadecanoyl-phosphate (n-C16:1) => 1-hexadec-9-enoyl-sn-glycerol 3-phosphate + H+ + Phosphate in the cytosol. Acyl-phosphate:glycerol-3-phosphate acyltransferase (C16:1), encoded by WP_066386587.1.
- 1-hexadec-9-enoyl-sn-glycerol 3-phosphate + Cis-hexadec-9-enoyl-[acyl-carrier protein] (n-C16:1) => Acyl carrier protein + 1,2-dihexadec-9-enoyl-sn-glycerol 3-phosphate in the cytosol. 1-hexadec-7-enoyl-sn-glycerol 3-phosphate O-acyltransferase (n-C16:1) (EC 2.3.1.51), no gene assigned.
- CTP + H+ + 1,2-dihexadec-9-enoyl-sn-glycerol 3-phosphate => CDP-1,2-dihexadec-9-enoylglycerol + Diphosphate in the cytosol. CDP-diacylglycerol synthetase (n-C16:1) (EC 2.7.7.41), no gene assigned.
- CDP-1,2-dihexadec-9-enoylglycerol + Glycerol 3-phosphate => CMP + H+ + Phosphatidylglycerophosphate (dihexadec-9-enoyl, n-C16:1) in the cytosol. Phosphatidylglycerol synthase (n-C16:1) (EC 2.7.8.5), no gene assigned.
- H2O + Phosphatidylglycerophosphate (dihexadec-9-enoyl, n-C16:1) => Phosphatidylglycerol (dihexadec-9-enoyl, n-C16:1) + Phosphate in the cytosol. Phosphatidylglycerol phosphate phosphatase (n-C16:1) (EC 3.1.3.27), no gene assigned.
- CDP-1,2-dihexadec-9-enoylglycerol + L-Serine => CMP + H+ + Phosphatidylserine (dihexadec-9-enoyl, n-C16:1) in the cytosol. Phosphatidylserine syntase (n-C16:1) (EC 2.7.8.8), no gene assigned.
- H+ + Phosphatidylserine (dihexadec-9-enoyl, n-C16:1) => CO2 + Phosphatidylethanolamine (dihexadec-9enoyl, n-C16:1) in the cytosol. Phosphatidylserine decarboxylase (n-C16:1) (EC 4.1.1.65), encoded by WP_066386727.1.
- H+ + Octadecanoyl-ACP (n-C18:0ACP) + Phosphate => Acyl carrier protein + Octadecanoyl-phosphate (n-C18:0) in the cytosol. Acyl-(acyl carrier protein):phosphate acyltransferase (C18:0), encoded by WP_066388715.1.
- Glycerol 3-phosphate + Octadecanoyl-phosphate (n-C18:0) => 1-octadecanoyl-sn-glycerol 3-phosphate + H+ + Phosphate in the cytosol. Acyl-phosphate:glycerol-3-phosphate acyltransferase (C18:0), encoded by WP_066386587.1.
- 1-octadecanoyl-sn-glycerol 3-phosphate + Octadecanoyl-ACP (n-C18:0ACP) => Acyl carrier protein + 1,2-dioctadecanoyl-sn-glycerol 3-phosphate in the cytosol. 1-octadecanoyl-sn-glycerol 3-phosphate O-acyltransferase (n-C18:0) (EC 2.3.1.51), no gene assigned.
- H+ + Cis-octadec-11-enoyl-[acyl-carrier protein] (n-C18:1) + Phosphate => Acyl carrier protein + Octadecanoyl-phosphate (n-C18:1) in the cytosol. Acyl-(acyl carrier protein):phosphate acyltransferase (C18:1), encoded by WP_066388715.1.
- Glycerol 3-phosphate + Octadecanoyl-phosphate (n-C18:1) => 1-octadec-11-enoyl-sn-glycerol 3-phosphate + H+ + Phosphate in the cytosol. Acyl-phosphate:glycerol-3-phosphate acyltransferase (C18:1), encoded by WP_066386587.1.
- 1-octadec-11-enoyl-sn-glycerol 3-phosphate + Cis-octadec-11-enoyl-[acyl-carrier protein] (n-C18:1) => Acyl carrier protein + 1,2-dioctadec-11-enoyl-sn-glycerol 3-phosphate in the cytosol. 1-octadec-7-enoyl-sn-glycerol 3-phosphate O-acyltransferase (n-C18:1) (EC 2.3.1.51), no gene assigned.
- 1,2-Diacyl-sn-glycerol (dihexadec-9-enoyl, n-C16:1) + ATP => ADP + H+ + 1,2-dihexadec-9-enoyl-sn-glycerol 3-phosphate in the cytosol. Diacylglycerol kinase (n-C16:1), no gene assigned.
- Dodecanoyl-ACP (n-C12:0ACP) + Glycerol 3-phosphate => 1-dodecanoyl-sn-glycerol 3-phosphate + Acyl carrier protein in the cytosol. Glycerol-3-phosphate acyltransferase (C12:0) (EC 2.3.1.15), encoded by WP_066388715.1.
- Glycerol 3-phosphate + Myristoyl-ACP (n-C14:0ACP) => 1-tetradecanoyl-sn-glycerol 3-phosphate + Acyl carrier protein in the cytosol. Glycerol-3-phosphate acyltransferase (C14:0) (EC 2.3.1.15), encoded by WP_066388715.1.
- Glycerol 3-phosphate + Palmitoyl-ACP (n-C16:0ACP) => 1-hexadecanoyl-sn-glycerol 3-phosphate + Acyl carrier protein in the cytosol. Glycerol-3-phosphate acyltransferase (C16:0) (EC 2.3.1.15), encoded by WP_066388715.1.
- Glycerol 3-phosphate + Cis-hexadec-9-enoyl-[acyl-carrier protein] (n-C16:1) => 1-hexadec-9-enoyl-sn-glycerol 3-phosphate + Acyl carrier protein in the cytosol. Glycerol-3-phosphate acyltransferase (C16:1) (EC 2.3.1.15), encoded by WP_066388715.1.
- Glycerol 3-phosphate + Octadecanoyl-ACP (n-C18:0ACP) => 1-octadecanoyl-sn-glycerol 3-phosphate + Acyl carrier protein in the cytosol. Glycerol-3-phosphate acyltransferase (C18:0) (EC 2.3.1.15), encoded by WP_066388715.1.
- Glycerol 3-phosphate + Cis-octadec-11-enoyl-[acyl-carrier protein] (n-C18:1) => 1-octadec-11-enoyl-sn-glycerol 3-phosphate + Acyl carrier protein in the cytosol. Glycerol-3-phosphate acyltransferase (C18:1) (EC 2.3.1.15), encoded by WP_066388715.1.
- Glycerol 3-phosphate + NAD+ <=> Dihydroxyacetone phosphate + H+ + NADH in the cytosol. Glycerol-3-phosphate dehydrogenase (NAD) (EC 1.1.1.94), encoded by WP_066387021.1.
- H2O + Phosphatidylethanolamine (didodecanoyl, n-C12:0) => 2-Acyl-sn-glycero-3-phosphoethanolamine (n-C12:0) + Dodecanoate (n-C12:0) + H+ in the periplasm. Phospholipase A1 (phosphatidylethanolamine, n-C12:0) (periplasm), encoded by WP_082807817.1.
- H2O + Phosphatidylethanolamine (ditetradecanoyl, n-C14:0) => 2-Acyl-sn-glycero-3-phosphoethanolamine (n-C14:0) + H+ + Tetradecanoate (n-C14:0) in the periplasm. Phospholipase A1 (phosphatidylethanolamine, n-C14:0) (periplasm), encoded by WP_082807817.1.
- H2O + Phosphatidylethanolamine (dihexadecanoyl, n-C16:0) => 2-Acyl-sn-glycero-3-phosphoethanolamine (n-C16:0) + H+ + Hexadecanoate (n-C16:0) in the periplasm. Phospholipase A1 (phosphatidylethanolamine, n-C16:0) (periplasm) (EC 3.1.1.32), encoded by WP_082807817.1.
- H2O + Phosphatidylethanolamine (dioctadecanoyl, n-C18:0) => 2-Acyl-sn-glycero-3-phosphoethanolamine (n-C18:0) + H+ + Octadecanoate (n-C18:0) in the periplasm. Phospholipase A1 (phosphatidylethanolamine, n-C18:0) (periplasm) (EC 3.1.1.32), encoded by WP_082807817.1.
- H2O + Phosphatidylethanolamine (dioctadec-11-enoyl, n-C18:1) => 2-Acyl-sn-glycero-3-phosphoethanolamine (n-C18:1) + H+ + Octadecenoate (n-C18:1) in the periplasm. Phospholipase A1 (phosphatidylethanolamine, n-C18:1) (periplasm), encoded by WP_082807817.1.
- H2O + Phosphatidylglycerol (didodecanoyl, n-C12:0) => 2-Acyl-sn-glycero-3-phosphoglycerol (n-C12:0) + Dodecanoate (n-C12:0) + H+ in the periplasm. Phospholipase A1 (phosphatidylglycerol, n-C12:0) (periplasm), encoded by WP_082807817.1.
- H2O + Phosphatidylglycerol (ditetradecanoyl, n-C14:0) => 2-Acyl-sn-glycero-3-phosphoglycerol (n-C14:0) + H+ + Tetradecanoate (n-C14:0) in the periplasm. Phospholipase A1 (phosphatidylglycerol, n-C14:0) (periplasm), encoded by WP_082807817.1.
- H2O + Phosphatidylglycerol (ditetradec-7-enoyl, n-C14:1) => 2-Acyl-sn-glycero-3-phosphoglycerol (n-C14:1) + H+ + Tetradecenoate (n-C14:1) in the periplasm. Phospholipase A1 (phosphatidylglycerol, n-C14:1) (periplasm), encoded by WP_082807817.1.
- H2O + Phosphatidylglycerol (dihexadecanoyl, n-C16:0) => 2-Acyl-sn-glycero-3-phosphoglycerol (n-C16:0) + H+ + Hexadecanoate (n-C16:0) in the periplasm. Phospholipase A1 (phosphatidylglycerol, n-C16:0) (periplasm), encoded by WP_082807817.1.
- H2O + Phosphatidylglycerol (dioctadecanoyl, n-C18:0) => 2-Acyl-sn-glycero-3-phosphoglycerol (n-C18:0) + H+ + Octadecanoate (n-C18:0) in the periplasm. Phospholipase A1 (phosphatidylglycerol, n-C18:0) (periplasm), encoded by WP_082807817.1.
- H2O + Phosphatidylglycerol (dioctadec-11-enoyl, n-C18:1) => 2-Acyl-sn-glycero-3-phosphoglycerol (n-C18:1) + H+ + Octadecenoate (n-C18:1) in the periplasm. Phospholipase A1 (phosphatidylglycerol, n-C18:1) (periplasm), encoded by WP_082807817.1.
- H2O + 1,2-didodecanoyl-sn-glycerol 3-phosphate => 1-dodecanoyl-sn-glycerol 3-phosphate + Dodecanoate (n-C12:0) + H+ in the periplasm. Phospholipase A2 (phosphatidate, n-C12:0) (periplasm) (EC 3.1.1.4), encoded by WP_082807817.1.
- 1-dodecanoyl-sn-glycerol 3-phosphate + H2O => Dodecanoate (n-C12:0) + Glycerol 3-phosphate + H+ in the periplasm. Lysophospholipase L1 (2-acylglycerophosphotidate, n-C12:0) (periplasm) (EC 3.1.1.5), no gene assigned.
- H2O + 1,2-ditetradecanoyl-sn-glycerol 3-phosphate => 1-tetradecanoyl-sn-glycerol 3-phosphate + H+ + Tetradecanoate (n-C14:0) in the periplasm. Phospholipase A2 (phosphatidate, n-C14:0) (periplasm) (EC 3.1.1.4), encoded by WP_082807817.1.
- 1-tetradecanoyl-sn-glycerol 3-phosphate + H2O => Glycerol 3-phosphate + H+ + Tetradecanoate (n-C14:0) in the periplasm. Lysophospholipase L1 (2-acylglycerophosphotidate, n-C14:0) (periplasm) (EC 3.1.1.5), no gene assigned.
- H2O + 1,2-ditetradec-7-enoyl-sn-glycerol 3-phosphate => 1-tetradec-7-enoyl-sn-glycerol 3-phosphate + H+ + Tetradecenoate (n-C14:1) in the periplasm. Phospholipase A2 (phosphatidate, n-C14:1) (periplasm) (EC 3.1.1.4), encoded by WP_082807817.1.
- 1-tetradec-7-enoyl-sn-glycerol 3-phosphate + H2O => Glycerol 3-phosphate + H+ + Tetradecenoate (n-C14:1) in the periplasm. Lysophospholipase L1 (2-acylglycerophosphotidate, n-C14:1) (periplasm) (EC 3.1.1.5), no gene assigned.
- H2O + 1,2-dihexadecanoyl-sn-glycerol 3-phosphate => 1-hexadecanoyl-sn-glycerol 3-phosphate + H+ + Hexadecanoate (n-C16:0) in the periplasm. Phospholipase A2 (phosphatidate, n-C16:0) (periplasm) (EC 3.1.1.4), encoded by WP_082807817.1.
- 1-hexadecanoyl-sn-glycerol 3-phosphate + H2O => Glycerol 3-phosphate + H+ + Hexadecanoate (n-C16:0) in the periplasm. Lysophospholipase L1 (2-acylglycerophosphotidate, n-C16:0) (periplasm) (EC 3.1.1.5), no gene assigned.
- H2O + 1,2-dioctadecanoyl-sn-glycerol 3-phosphate => 1-octadecanoyl-sn-glycerol 3-phosphate + H+ + Octadecanoate (n-C18:0) in the periplasm. Phospholipase A2 (phosphatidate, n-C18:0) (periplasm) (EC 3.1.1.4), encoded by WP_082807817.1.
- 1-octadecanoyl-sn-glycerol 3-phosphate + H2O => Glycerol 3-phosphate + H+ + Octadecanoate (n-C18:0) in the periplasm. Lysophospholipase L1 (2-acylglycerophosphotidate, n-C18:0) (periplasm) (EC 3.1.1.5), no gene assigned.
- H2O + 1,2-dioctadec-11-enoyl-sn-glycerol 3-phosphate => 1-octadec-11-enoyl-sn-glycerol 3-phosphate + H+ + Octadecenoate (n-C18:1) in the periplasm. Phospholipase A2 (phosphatidate, n-C18:1) (periplasm), encoded by WP_082807817.1.
- 1-octadec-11-enoyl-sn-glycerol 3-phosphate + H2O => Glycerol 3-phosphate + H+ + Octadecenoate (n-C18:1) in the periplasm. Lysophospholipase L1 (2-acylglycerophosphotidate, n-C18:1) (periplasm), no gene assigned.
- 5 H+ + 3 NADH + Sulfite => 3 H2O + Hydrogen sulfide + 3 NAD+ in the cytosol. Sulfite reductase, no gene assigned.
- Cardiolipin (tetrahexadec-9-enoyl, n-C16:1) + H2O => H+ + 1,2-dihexadec-9-enoyl-sn-glycerol 3-phosphate + Phosphatidylglycerol (dihexadec-9-enoyl, n-C16:1) in the periplasm. Cardiolipin hydrolase (periplasm, n-C16:1), no gene assigned.
- H2O + 1,2-dihexadec-9-enoyl-sn-glycerol 3-phosphate => 1,2-Diacyl-sn-glycerol (dihexadec-9-enoyl, n-C16:1) + Phosphate in the periplasm. Phosphatidate phosphatase (periplasmic, n-C16:1), no gene assigned.
- H2O + 1,2-dihexadec-9-enoyl-sn-glycerol 3-phosphate => 1-hexadec-9-enoyl-sn-glycerol 3-phosphate + H+ + Hexadecenoate (n-C16:1) in the periplasm. Phospholipase A2 (phosphatidate, n-C16:1) (periplasm), encoded by WP_082807817.1.
- 1-hexadec-9-enoyl-sn-glycerol 3-phosphate + H2O => Glycerol 3-phosphate + H+ + Hexadecenoate (n-C16:1) in the periplasm. Lysophospholipase L1 (2-acylglycerophosphotidate, n-C16:1) (periplasm), no gene assigned.
- 2 Phosphatidylglycerol (dihexadec-9-enoyl, n-C16:1) <=> Cardiolipin (tetrahexadec-9-enoyl, n-C16:1) + Glycerol in the periplasm. Cardiolipin synthase (periplasmic, n-C16:1), encoded by WP_066388814.1.

Genes: WP_066388715.1, WP_066386587.1, WP_082807910.1, WP_066388814.1, WP_066387021.1, WP_082807817.1, WP_066386727.1